MapMan bin: RNA processing > RNA surveillance > mRNA deadenylation-dependent decay > mRNA deadenylation > CCR4-NOT complex > component NOT2
Species: Chlamydomonas reinhardtii
Database: MapMan bin assignment (PLAZA 5.0)
Identifier: 16.4.2.1.2.4
Parent bin: RNA processing > RNA surveillance > mRNA deadenylation-dependent decay > mRNA deadenylation > CCR4-NOT complex

Genes assigned to this bin (1):
- CHLRE_06g309050v5 (uncharacterized protein)
